Purine nucleoside salvage in Rhodothermus marinus DSM 4252

Class: Purine metabolism. Proteins placed by automatic annotation (unreviewed entries).

Other members. Genes: Rmar_2166 (D0MDQ1), Rmar_0664 (D0MFN5)
